Tetrahydrofolate interconversion in Methylophaga nitratireducenticrescens

Class: One-carbon metabolism. Proteins placed by automatic annotation (unreviewed entries).

Member: glycine hydroxymethyltransferase (EC 2.1.2.1). Genes: glyA (Q7A_2278, I1XL19)
  (6R)-5,10-methylene-5,6,7,8-tetrahydrofolate + glycine + H2O = (6S)-5,6,7,8-tetrahydrofolate + L-serine [RHEA:15481]
Member: methylenetetrahydrofolate reductase (NADH) (EC 1.5.1.54); methylenetetrahydrofolate reductase [NAD(P)H] (EC 1.5.1.20). Genes: Q7A_2513 (I1XLP3)
  (6S)-5-methyl-5,6,7,8-tetrahydrofolate + NAD(+) = (6R)-5,10-methylene-5,6,7,8-tetrahydrofolate + NADH + H(+) [RHEA:19821]
Member: formate--tetrahydrofolate ligase (EC 6.3.4.3). Genes: fhs (Q7A_2347, I1XL78)
  (6S)-5,6,7,8-tetrahydrofolate + formate + ATP = (6R)-10-formyltetrahydrofolate + ADP + phosphate [RHEA:20221]
Member: methylenetetrahydrofolate dehydrogenase (NADP(+)) (EC 1.5.1.5); methenyltetrahydrofolate cyclohydrolase (EC 3.5.4.9). Genes: folD (Q7A_1068, I1XHP1)
  (6R)-5,10-methylene-5,6,7,8-tetrahydrofolate + NADP(+) = (6R)-5,10-methenyltetrahydrofolate + NADPH [RHEA:22812]
  (6R)-5,10-methenyltetrahydrofolate + H2O = (6R)-10-formyltetrahydrofolate + H(+) [RHEA:23700]
